Organism: Rheinheimera tangshanensis. Proteins placed by automatic annotation (unreviewed entries).

Sub-pathway: 2-dehydro-3-deoxy-D-gluconate from pectin
Step 4 of 5: 5-dehydro-4-deoxy-D-glucuronate isomerase (EC 5.3.1.17). Genes: kduI (FU839_01295, A0A5C8M4S2)
  5-dehydro-4-deoxy-D-glucuronate = 3-deoxy-D-glycero-2,5-hexodiulosonate [RHEA:23896]

Pathway: pectin degradation (glycan metabolism) in Rheinheimera tangshanensis.
